A KEGG organism pathway
Organism: Thermocrinis ruber (Prokaryotes > Bacteria > Aquificota > Thermocrinis)
Derived from the reference map by orthology, which does not show that the pathway is active here.

[Reactions]
Enzyme N6-(dihydrolipoyl)lysine => Enzyme N6-(lipoyl)lysine. Enzyme N6-(dihydrolipoyl)lysine + NAD+ <=> Enzyme N6-(lipoyl)lysine + NADH + H+ (R07618, EC 1.8.1.4). Catalysed by dihydrolipoyl dehydrogenase: THERU_00880.
L-Lysine <=> (3S)-3,6-Diaminohexanoate (R00461, EC 5.4.3.2). Catalysed by lysine 2,3-aminomutase: THERU_04775.

The pathway described above: Lysine degradation - Thermocrinis ruber
KEGG pathway trd00310
Class: Metabolism > Amino acid metabolism
